XMP biosynthesis via de novo pathway in Rahnella woolbedingensis

Class: Purine metabolism. Proteins placed by automatic annotation (unreviewed entries).

Sub-pathway: XMP from IMP
Step 1 of 1: IMP dehydrogenase (EC 1.1.1.205). Genes: guaB (D6C13_04995, A0A419NC76)
  IMP + NAD(+) + H2O = XMP + NADH + H(+) [RHEA:11708]
